# Oxidative phosphorylation - Gemmatimonas groenlandica
KEGG pathway ggr00190
Organism: Gemmatimonas groenlandica (Prokaryotes > Bacteria > Gemmatimonadota > Gemmatimonas)
The steps and any description are KEGG's general ones. This genome's genes are matched to them by orthology.
Only part of this genome's gene assignments is listed here.
Class: Metabolism > Energy metabolism

Reactions:
Ubiquinone + NADH + H+ => Ubiquinol + NAD+. Ubiquinone + NADH + H+ + 4 H+ <=> Ubiquinol + NAD+ + 4 H+ (R11945, EC 7.1.1.2). Catalysed by NADH-quinone oxidoreductase subunit A: ndhC (HKW67_05735); NADH-quinone oxidoreductase subunit C: HKW67_05745; NADH-quinone oxidoreductase subunit D: nuoD (HKW67_05750), nuoD (HKW67_18260); NADH-quinone oxidoreductase subunit F: nuoF (HKW67_05760), nuoF (HKW67_18250); NADH-quinone oxidoreductase subunit K: nuoK (HKW67_05785), nuoK (HKW67_18225); NADH-quinone oxidoreductase subunit L: nuoL (HKW67_05790), nuoL (HKW67_18220).

Other genes on the map:
HKW67_15130: hypothetical protein [K00404; EC 7.1.1.9]
HKW67_15125: cytochrome-c oxidase [K00405]
HKW67_12935: cytochrome ubiquinol oxidase subunit I [K00425; EC 7.1.1.7]
ppk1 (HKW67_02530): polyphosphate kinase [K00937; EC 2.7.4.1]
ppk1 (HKW67_08155): polyphosphate kinase [K00937; EC 2.7.4.1]
atpB (HKW67_02010): F-type H+-transporting ATPase subunit a [K02108]
atpF (HKW67_02020): F-type H+-transporting ATPase subunit b [K02109]
atpE (HKW67_02015): F-type H+-transporting ATPase subunit c [K02110]
atpD (HKW67_11385): F-type H+/Na+-transporting ATPase subunit beta [K02112; EC 7.1.2.2, 7.2.2.1]
atpC (HKW67_11380): F-type H+-transporting ATPase subunit epsilon [K02114]
atpG (HKW67_11390): F-type H+-transporting ATPase subunit gamma [K02115]
ctaD (HKW67_12610): cytochrome c oxidase subunit I [K02274; EC 7.1.1.9]
coxB (HKW67_12615): cytochrome c oxidase subunit II [K02275; EC 7.1.1.9]
HKW67_12605: cytochrome oxidase subunit III [K02276; EC 7.1.1.9]
HKW67_00490: HAD-IA family hydrolase [K06019; EC 3.6.1.1]
ccoN (HKW67_16610): cytochrome c oxidase cbb3-type subunit I/II [K15862; EC 7.1.1.9]

Modules complete in this genome:
Cytochrome c oxidase, cbb3-type (M00156)
NADH:quinone oxidoreductase, prokaryotes (M00144)
Cytochrome c oxidase, prokaryotes (M00155)
F-type ATPase, prokaryotes and chloroplasts (M00157)
